Glycerol degradation via glycerol kinase pathway in Anaerocolumna chitinilytica

Class: Polyol metabolism. Proteins placed by automatic annotation (unreviewed entries).

Sub-pathway: sn-glycerol 3-phosphate from glycerol
Step 1 of 1: glycerol kinase (EC 2.7.1.30). Genes: glpK (bsdcttw_00560, A0A7I8DJ37)
  glycerol + ATP = sn-glycerol 3-phosphate + ADP + H(+) [RHEA:21644]
